Lipid IV(A) biosynthesis in Arenimonas metalli CF5-1

Class: Glycolipid biosynthesis. Proteins placed by automatic annotation (unreviewed entries).

Sub-pathway: lipid IV(A) from (3R)-3-hydroxytetradecanoyl-[acyl-carrier-protein] and UDP-N-acetyl-alpha-D-glucosamine
Step 1 of 6: acyl-[acyl-carrier-protein]--UDP-N-acetylglucosamine O-acyltransferase (EC 2.3.1.129). Genes: lpxA (N787_10155, A0A091B1V2)
  a (3R)-hydroxyacyl-[ACP] + UDP-N-acetyl-alpha-D-glucosamine = a UDP-3-O-[(3R)-3-hydroxyacyl]-N-acetyl-alpha-D-glucosamine + holo-[ACP] [RHEA:67812]
Step 2 of 6: UDP-3-O-acyl-N-acetylglucosamine deacetylase (EC 3.5.1.108). Genes: lpxC (N787_09095, A0A091B3T3)
  a UDP-3-O-[(3R)-3-hydroxyacyl]-N-acetyl-alpha-D-glucosamine + H2O = a UDP-3-O-[(3R)-3-hydroxyacyl]-alpha-D-glucosamine + acetate [RHEA:67816]
Step 4 of 6: UDP-2,3-diacylglucosamine diphosphatase (EC 3.6.1.54). Genes: lpxH (N787_05765, A0A091BAW5)
  UDP-2-N,3-O-bis[(3R)-3-hydroxytetradecanoyl]-alpha-D-glucosamine + H2O = 2-N,3-O-bis[(3R)-3-hydroxytetradecanoyl]-alpha-D-glucosaminyl 1-phosphate + UMP + 2 H(+) [RHEA:25213]
Step 6 of 6: tetraacyldisaccharide 4'-kinase (EC 2.7.1.130). Genes: lpxK (N787_02295, A0A091B6M3)
  a lipid A disaccharide + ATP = a lipid IVA + ADP + H(+) [RHEA:67840]
